Polypeptide chain elongation in Paenibacillus oralis

Class: Protein biosynthesis. Proteins placed by automatic annotation (unreviewed entries).

Other members. Genes: efp (EHV15_28805, A0A3P3U893)
